L-homocysteine biosynthesis in Martinezella lusitana

Class: Amino-acid biosynthesis. Proteins placed by automatic annotation (unreviewed entries).

Sub-pathway: L-homocysteine from S-adenosyl-L-homocysteine
Step 1 of 1: adenosylhomocysteinase (EC 3.13.2.1). Genes: ahcY (GA0061101_10228, A0A1C3UAJ6), ahcY (GR212_32175, A0A6L9UFT0), ahcY (GGD46_002979, A0A7X0MCS2)
  S-adenosyl-L-homocysteine + H2O = L-homocysteine + adenosine [RHEA:21708]
